A KEGG organism pathway
Organism: Meleagris gallopavo (turkey) (Eukaryotes > Animals > Birds > Galliformes)
Derived from the reference map by orthology, which does not show that the pathway is active here.

Reaction sequence 1:
Step 1: Lactosylceramide => Lc3Cer. UDP-N-acetyl-D-glucosamine + Lactosylceramide <=> UDP + Lc3Cer (R05971, EC 2.4.1.206). Catalysed by beta-1,3-N-acetylglucosaminyltransferase 5: B3GNT5 (100544407).
Step 2: Lc3Cer => Lc4Cer. UDP-D-galactose + Lc3Cer <=> UDP + Lc4Cer (R06006, EC 2.4.1.86). Catalysed by beta-1,3-galactosyltransferase 5: B3GALT5 (100546019); beta-1,3-galactosyltransferase 1: B3GALT1 (100544560); beta-1,3-galactosyltransferase 2: B3GALT2 (100543629).

Further reactions:
- Lc3Cer => Paragloboside. UDP-D-galactose + Lc3Cer <=> UDP + Paragloboside (R05977, EC 2.4.1.275, 2.4.1.-). Catalysed by beta-1,4-galactosyltransferase 1: B4GALT1 (100543545); beta-1,4-galactosyltransferase 2: B4GALT2 (100543680); beta-1,4-galactosyltransferase 3: 100548019; beta-1,4-galactosyltransferase 4: B4GALT4 (100547867).
- Lc4Cer => 3'-isoLM1. CMP-N-acetylneuraminate + Lc4Cer <=> CMP + 3'-isoLM1 (R06153, EC 2.4.3.6). Catalysed by N-acetyllactosaminide alpha-2,3-sialyltransferase (sialyltransferase 6): ST3GAL3 (100543009); beta-galactoside alpha-2,3-sialyltransferase (sialyltransferase 4C): ST3GAL4 (100542452).
- 3'-isoLM1 => Fuc-3'-isoLM1. GDP-L-fucose + 3'-isoLM1 <=> GDP + Fuc-3'-isoLM1 (R06165, EC 2.4.1.65). Catalysed by galactoside 3(4)-fucosyltransferase 3: FUT6 (100544367).
- Lc4Cer => Fuc-Lc4Cer. GDP-L-fucose + Lc4Cer <=> GDP + Fuc-Lc4Cer (R06155, EC 2.4.1.65). Catalysed by galactoside 3(4)-fucosyltransferase 3: FUT6.
- IV2Fuc-Lc4Cer => IV2Fuc,III4Fuc-Lc4Cer. GDP-L-fucose + IV2Fuc-Lc4Cer <=> GDP + IV2Fuc,III4Fuc-Lc4Cer (R06163, EC 2.4.1.65). Catalysed by galactoside 3(4)-fucosyltransferase 3: FUT6.
- Type IA glycolipid => ALeb glycolipid. GDP-L-fucose + Type IA glycolipid <=> GDP + ALeb glycolipid (R06162, EC 2.4.1.65). Catalysed by galactoside 3(4)-fucosyltransferase 3: FUT6.
- Type IB glycolipid => BLeb glycolipid. GDP-L-fucose + Type IB glycolipid <=> GDP + BLeb glycolipid (R06164, EC 2.4.1.65). Catalysed by galactoside 3(4)-fucosyltransferase 3: FUT6.
- Paragloboside => nLc5Cer. UDP-N-acetyl-D-glucosamine + Paragloboside <=> UDP + nLc5Cer (R05975, EC 2.4.1.149). Catalysed by N-acetyllactosaminide beta-1,3-N-acetylglucosaminyltransferase: B3GNT2 (100540421); beta-1,3-N-acetylglucosaminyltransferase 3: B3GNT3 (100549756); beta-1,3-N-acetylglucosaminyltransferase 4: B3GNT4 (100545749).
- nLc5Cer => nLc6Cer. UDP-D-galactose + nLc5Cer <=> UDP + nLc6Cer (R06033, EC 2.4.1.-). Catalysed by beta-1,4-galactosyltransferase 1: B4GALT1; beta-1,4-galactosyltransferase 3: 100548019; beta-1,4-galactosyltransferase 4: B4GALT4.
- nLc6Cer => nLc7Cer. UDP-N-acetyl-D-glucosamine + nLc6Cer <=> UDP + nLc7Cer (R05974, EC 2.4.1.149). Catalysed by N-acetyllactosaminide beta-1,3-N-acetylglucosaminyltransferase: B3GNT2; beta-1,3-N-acetylglucosaminyltransferase 3: B3GNT3.
- VI2Fuc-nLc6 => (Gal)3 (Glc)1 (GlcNAc)2 (LFuc)2 (Cer)1. GDP-L-fucose + VI2Fuc-nLc6 <=> GDP + G00081 (R06076, EC 2.4.1.152, 2.4.1.65). Catalysed by galactoside 3(4)-fucosyltransferase 3: FUT6; 4-galactosyl-N-acetylglucosaminide 3-alpha-L-fucosyltransferase: FUT9 (100538515); galactoside alpha-1,3-fucosyltransferase 4: FUT4 (100547512).
- (Gal)3 (Glc)1 (GlcNAc)2 (LFuc)2 (Cer)1 => Trifucosyl Lewis y. GDP-L-fucose + G00081 <=> GDP + Trifucosyl Lewis y (R06227, EC 2.4.1.152, 2.4.1.65, 2.4.1.-). Catalysed by galactoside 3(4)-fucosyltransferase 3: FUT6; 4-galactosyl-N-acetylglucosaminide 3-alpha-L-fucosyltransferase: FUT9; galactoside alpha-1,3-fucosyltransferase 4: FUT4.
- nLc6Cer => VI3NeuAc-nLc6Cer. CMP-N-acetylneuraminate + nLc6Cer <=> CMP + VI3NeuAc-nLc6Cer (R06037, EC 2.4.3.6). Catalysed by N-acetyllactosaminide alpha-2,3-sialyltransferase (sialyltransferase 10): ST3GAL6 (100541741).
- nLc6Cer => V3Fuc-nLc6Cer. GDP-L-fucose + nLc6Cer <=> GDP + V3Fuc-nLc6Cer (R06038, EC 2.4.1.152, 2.4.1.65, 2.4.1.-). Catalysed by galactoside 3(4)-fucosyltransferase 3: FUT6; 4-galactosyl-N-acetylglucosaminide 3-alpha-L-fucosyltransferase: FUT9; galactoside alpha-1,3-fucosyltransferase 4: FUT4.
- V3Fuc-nLc6Cer => V3Fuc,III3Fuc-nLc6Cer. GDP-L-fucose + V3Fuc-nLc6Cer <=> GDP + V3Fuc,III3Fuc-nLc6Cer (R06221, EC 2.4.1.152, 2.4.1.65, 2.4.1.-). Catalysed by galactoside 3(4)-fucosyltransferase 3: FUT6; 4-galactosyl-N-acetylglucosaminide 3-alpha-L-fucosyltransferase: FUT9; galactoside alpha-1,3-fucosyltransferase 4: FUT4.
- nLc6Cer => (Gal)3 (Glc)1 (GlcNAc)3 (Cer)1. UDP-N-acetyl-D-glucosamine + nLc6Cer <=> UDP + G00077 (R06189, EC 2.4.1.150). Catalysed by N-acetyllactosaminide beta-1,6-N-acetylglucosaminyltransferase: GCNT2 (100539032).
- nLc6Cer => III3Fuc-nLc6Cer. GDP-L-fucose + nLc6Cer <=> GDP + III3Fuc-nLc6Cer (R06230, EC 2.4.1.152, 2.4.1.65, 2.4.1.-). Catalysed by galactoside 3(4)-fucosyltransferase 3: FUT6; 4-galactosyl-N-acetylglucosaminide 3-alpha-L-fucosyltransferase: FUT9; galactoside alpha-1,3-fucosyltransferase 4: FUT4.
- Type II B antigen => III3,IV2Fuca,IV3Gala-nLc4-Cer. Type II B antigen + GDP-L-fucose <=> III3,IV2Fuca,IV3Gala-nLc4-Cer + GDP (R13174, EC 2.4.1.65). Catalysed by galactoside 3(4)-fucosyltransferase 3: FUT6.
- IV2Fuc-nLc4Cer => III3,IV2Fuc-nLc4Cer. GDP-L-fucose + IV2Fuc-nLc4Cer <=> GDP + III3,IV2Fuc-nLc4Cer (R06095, EC 2.4.1.152, 2.4.1.65, 2.4.1.-). Catalysed by galactoside 3(4)-fucosyltransferase 3: FUT6; 4-galactosyl-N-acetylglucosaminide 3-alpha-L-fucosyltransferase: FUT9; galactoside alpha-1,3-fucosyltransferase 4: FUT4.
- Type II A antigen => III3,IV2Fuca,IV3GalNAca-nLc4-Cer. Type II A antigen + GDP-L-fucose <=> III3,IV2Fuca,IV3GalNAca-nLc4-Cer + GDP (R13173, EC 2.4.1.65). Catalysed by galactoside 3(4)-fucosyltransferase 3: FUT6.
- Paragloboside => III3Fuc-nLc4Cer. GDP-L-fucose + Paragloboside <=> GDP + III3Fuc-nLc4Cer (R06025, EC 2.4.1.152, 2.4.1.65, 2.4.1.-). Catalysed by galactoside 3(4)-fucosyltransferase 3: FUT6; 4-galactosyl-N-acetylglucosaminide 3-alpha-L-fucosyltransferase: FUT9; galactoside alpha-1,3-fucosyltransferase 4: FUT4.
- Paragloboside => Sialyl-3-paragloboside. CMP-N-acetylneuraminate + Paragloboside <=> CMP + Sialyl-3-paragloboside (R06026, EC 2.4.3.6). Catalysed by N-acetyllactosaminide alpha-2,3-sialyltransferase (sialyltransferase 10): ST3GAL6.
- Sialyl-3-paragloboside => 3',8'-LD1. CMP-N-acetylneuraminate + Sialyl-3-paragloboside <=> CMP + 3',8'-LD1 (R06032, EC 2.4.3.8). Catalysed by alpha-N-acetylneuraminate alpha-2,8-sialyltransferase (sialyltransferase 8A): ST8SIA1 (100547921).
- Sialyl-3-paragloboside => IV3NeuAc,III3Fuc-nLc4Cer. GDP-L-fucose + Sialyl-3-paragloboside <=> GDP + IV3NeuAc,III3Fuc-nLc4Cer (R06075, EC 2.4.1.65, 2.4.1.-). Catalysed by galactoside 3(4)-fucosyltransferase 3: FUT6; galactoside alpha-1,3-fucosyltransferase 4: FUT4; galactoside alpha-1,3-fucosyltransferase 7: FUT7 (100542759).
- Paragloboside => IV4Gala-nLc4-Cer. UDP-D-galactose + Paragloboside <=> UDP + IV4Gala-nLc4-Cer (R11375, EC 2.4.1.228). Catalysed by lactosylceramide 4-alpha-galactosyltransferase: A4GALT (100550373).
- Paragloboside => PX2. UDP-N-acetyl-D-galactosamine + Paragloboside <=> UDP + PX2 (R11378, EC 2.4.1.79). Catalysed by galactosylgalactosylglucosylceramide beta-D-acetylgalactosaminyltransferase: B3GALNT1 (100542332).
- nLc8Cer => (Gal)4 (Glc)1 (GlcNAc)3 (LFuc)1 (Cer)1. GDP-L-fucose + nLc8Cer <=> GDP + G00084 (R06039, EC 2.4.1.152, 2.4.1.65, 2.4.1.-). Catalysed by galactoside 3(4)-fucosyltransferase 3: FUT6; 4-galactosyl-N-acetylglucosaminide 3-alpha-L-fucosyltransferase: FUT9; galactoside alpha-1,3-fucosyltransferase 4: FUT4.
- (Gal)4 (Glc)1 (GlcNAc)3 (LFuc)1 (Cer)1 => (Gal)4 (Glc)1 (GlcNAc)3 (LFuc)2 (Cer)1. GDP-L-fucose + G00084 <=> GDP + G00085 (R06222, EC 2.4.1.152, 2.4.1.65, 2.4.1.-). Catalysed by galactoside 3(4)-fucosyltransferase 3: FUT6; 4-galactosyl-N-acetylglucosaminide 3-alpha-L-fucosyltransferase: FUT9; galactoside alpha-1,3-fucosyltransferase 4: FUT4.
- (Gal)4 (Glc)1 (GlcNAc)3 (LFuc)2 (Cer)1 => (Gal)4 (Glc)1 (GlcNAc)3 (LFuc)3 (Cer)1. GDP-L-fucose + G00085 <=> GDP + G00086 (R06224, EC 2.4.1.152, 2.4.1.65, 2.4.1.-). Catalysed by galactoside 3(4)-fucosyltransferase 3: FUT6; 4-galactosyl-N-acetylglucosaminide 3-alpha-L-fucosyltransferase: FUT9; galactoside alpha-1,3-fucosyltransferase 4: FUT4.

The pathway described above: Glycosphingolipid biosynthesis - lacto and neolacto series - Meleagris gallopavo (turkey)
KEGG pathway mgp00601
Class: Metabolism > Glycan biosynthesis and metabolism

Modules complete in this genome:
- Glycosphingolipid biosynthesis, lacto-series, LacCer => Lc4Cer (M00070)
- Glycosphingolipid biosynthesis, neolacto-series, LacCer => nLc4Cer (M00071)
